Tetrahydrofolate interconversion in Pelagirhabdus alkalitolerans

Class: One-carbon metabolism. Proteins placed by automatic annotation (unreviewed entries).

Member: glycine hydroxymethyltransferase (EC 2.1.2.1). Genes: glyA (SAMN05421734_10194, A0A1G6GHL8)
  (6R)-5,10-methylene-5,6,7,8-tetrahydrofolate + glycine + H2O = (6S)-5,6,7,8-tetrahydrofolate + L-serine [RHEA:15481]
Member: formate--tetrahydrofolate ligase (EC 6.3.4.3). Genes: fhs (SAMN05421734_101223, A0A1G6GKZ6)
  (6S)-5,6,7,8-tetrahydrofolate + formate + ATP = (6R)-10-formyltetrahydrofolate + ADP + phosphate [RHEA:20221]
Member: methylenetetrahydrofolate dehydrogenase (NADP(+)) (EC 1.5.1.5); methenyltetrahydrofolate cyclohydrolase (EC 3.5.4.9). Genes: folD (SAMN05421734_103323, A0A1G6I1W9)
  (6R)-5,10-methylene-5,6,7,8-tetrahydrofolate + NADP(+) = (6R)-5,10-methenyltetrahydrofolate + NADPH [RHEA:22812]
  (6R)-5,10-methenyltetrahydrofolate + H2O = (6R)-10-formyltetrahydrofolate + H(+) [RHEA:23700]
